MapMan bin: External stimuli response > pathogen > effector-triggered immunity (ETI) network > TNL-mediated effector-triggered immunity > regulatory protein (NRG)
Species: Malus domestica
Database: MapMan bin assignment (PLAZA 5.0)
Identifier: 26.9.2.1.3
Parent bin: External stimuli response > pathogen > effector-triggered immunity (ETI) network > TNL-mediated effector-triggered immunity

Genes assigned to this bin (19):
MD15G1277200 MD02G1165400 MD02G1164800 MD00G1053700 MD02G1166300 MD15G1278100 MD15G1278000 MD08G1084900 MD02G1166100 MD15G1278400 MD02G1164300 MD15G1278600 MD02G1165500 MD02G1165600 MD15G1277400 MD02G1165300 MD15G1263200 MD15G1277700 MD02G1164700
